Pathway: Ascorbate and aldarate metabolism - Ensifer adhaerens OV14
KEGG pathway ead00053
Organism: Ensifer adhaerens OV14 (Prokaryotes > Bacteria > Alphaproteobacteria > Ensifer)
The steps and any description are KEGG's general ones. This genome's genes are matched to them by orthology.
Class: Metabolism > Carbohydrate metabolism

UDP-GlcA/GalA biosynthesis, UDP-Glc => UDP-GlcA => UDP-GalA (module M00999, complete in this genome)
1. UDP-glucose => UDP-glucuronate. UDP-glucose + H2O + 2 NAD+ <=> UDP-glucuronate + 2 NADH + 2 H+ (R00286, EC 1.1.1.22). Catalysed by UDPglucose 6-dehydrogenase: ugdH (OV14_2100).
2. UDP-glucuronate <=> UDP-D-galacturonate (R01385, EC 5.1.3.6). Catalysed by UDP-glucuronate 4-epimerase: OV14_2101.

Further reactions
- L-Gulonate <=> L-Gulono-1,4-lactone. L-Gulono-1,4-lactone + H2O <=> L-Gulonate (R02933, EC 3.1.1.17). Catalysed by gluconolactonase: gnl (OV14_b0830).
- L-Galactose => L-Galactono-1,4-lactone. L-Galactose + NAD+ <=> L-Galactono-1,4-lactone + NADH + H+ (R07675, EC 1.1.1.122). Catalysed by D-threo-aldose 1-dehydrogenase: OV14_0895, OV14_b0600.
- D-Glucuronolactone <=> D-Glucarate. D-Glucuronolactone + NAD+ + 2 H2O <=> D-Glucarate + NADH + H+ (R02957, EC 1.2.1.3). Catalysed by aldehyde dehydrogenase (NAD+): OV14_a1154, OV14_a1747, OV14_4069, OV14_b0039, OV14_b0186, OV14_a0442.
- 5-Dehydro-4-deoxy-D-glucarate <=> 2,5-Dioxopentanoate. 5-Dehydro-4-deoxy-D-glucarate <=> 2,5-Dioxopentanoate + H2O + CO2 (R02279, EC 4.2.1.41). Catalysed by 5-dehydro-4-deoxyglucarate dehydratase: OV14_b0358, OV14_a1864, OV14_b0967.
- 2,5-Dioxopentanoate <=> 2-Oxoglutarate. 2,5-Dioxopentanoate + NADP+ + H2O <=> 2-Oxoglutarate + NADPH + H+ (R00264, EC 1.2.1.26, 1.2.1.3). Catalysed by aldehyde dehydrogenase (NAD+): OV14_a1154, OV14_a1747, OV14_4069, OV14_b0039, OV14_b0186, OV14_a0442; 2,5-dioxopentanoate dehydrogenase: hpaE (OV14_b0363).
- 2-Dehydro-3-deoxy-L-arabinonate <=> 2,5-Dioxopentanoate. 2-Dehydro-3-deoxy-L-arabinonate <=> 2,5-Dioxopentanoate + H2O (R02278, EC 4.2.1.43). Catalysed by 2-keto-3-deoxy-L-arabinonate dehydratase: dapA (OV14_a1105).
- D-Galacturonate => D-Galactaro-1,5-lactone. D-Galacturonate + NAD+ <=> D-Galactaro-1,5-lactone + NADH + H+ (R10841, EC 1.1.1.203). Catalysed by uronate dehydrogenase: OV14_b0362, OV14_a1866.
- D-Galactaro-1,5-lactone <=> D-Galactaro-1,4-lactone (R10846, EC 5.4.1.4). Catalysed by D-galactarolactone isomerase: OV14_a1862.
- D-Galactaro-1,4-lactone <=> 5-Dehydro-4-deoxy-D-glucarate (R10847, EC 5.5.1.27). Catalysed by D-galactarolactone cycloisomerase: OV14_b0357, OV14_a1863.
- L-Arabinonate <=> 2-Dehydro-3-deoxy-L-arabinonate. L-Arabinonate <=> 2-Dehydro-3-deoxy-L-arabinonate + H2O (R02522, EC 4.2.1.25). Catalysed by L-arabonate dehydrase: ilvD3 (OV14_a1106), ilvD3 (OV14_3930).
- 3-Dehydro-L-gulonate => 3-Dehydro-L-gulonate 6-phosphate. 3-Dehydro-L-gulonate + ATP <=> 3-Dehydro-L-gulonate 6-phosphate + ADP (R07127, EC 2.7.1.53). Catalysed by L-xylulokinase: lyxK (OV14_a1167).

Modules complete in this genome
- UDP-GlcA/GalA biosynthesis, UDP-Glc => UDP-GlcA => UDP-GalA (M00999)
